# Cell cycle organisation > cell cycle control > cyclin-dependent regulation > cyclin-dependent protein kinase complex > catalytic component CDKC

Organism: Malus domestica
Source: MapMan bin assignment (PLAZA 5.0)

Genes assigned to this bin (2):
- MD04G1037600
- MD15G1318300

Identifier: 13.1.1.2.3
Parent bin: Cell cycle organisation > cell cycle control > cyclin-dependent regulation > cyclin-dependent protein kinase complex
